Organism: Dyella telluris. Proteins placed by automatic annotation (unreviewed entries).

Sub-pathway: D-glyceraldehyde 3-phosphate and glycerone phosphate from D-glucose
Step 2 of 4: glucose-6-phosphate isomerase (EC 5.3.1.9). Genes: pgi (H8F01_03865, A0A7G8Q693)
  alpha-D-glucose 6-phosphate = beta-D-fructose 6-phosphate [RHEA:11816]
Step 3 of 4: diphosphate--fructose-6-phosphate 1-phosphotransferase (EC 2.7.1.90). Genes: pfp (H8F01_07375, A0A7G8QAC5)
  beta-D-fructose 6-phosphate + diphosphate = beta-D-fructose 1,6-bisphosphate + phosphate + H(+) [RHEA:13613]
Step 4 of 4: fructose-bisphosphate aldolase (EC 4.1.2.13). Genes: H8F01_06430 (A0A7G8Q7K1)
  beta-D-fructose 1,6-bisphosphate = D-glyceraldehyde 3-phosphate + dihydroxyacetone phosphate [RHEA:14729]

Sub-pathway: D-glyceraldehyde 3-phosphate from glycerone phosphate
Step 1 of 1: triose-phosphate isomerase (EC 5.3.1.1). Genes: tpiA (H8F01_18535, A0A7G8Q2N5)
  D-glyceraldehyde 3-phosphate = dihydroxyacetone phosphate [RHEA:18585]

Sub-pathway: pyruvate from D-glyceraldehyde 3-phosphate
Step 2 of 5: phosphoglycerate kinase (EC 2.7.2.3). Genes: pgk (H8F01_06400, A0A7G8Q7J5)
  (2R)-3-phosphoglycerate + ATP = (2R)-3-phospho-glyceroyl phosphate + ADP [RHEA:14801]
Step 3 of 5: phosphoglycerate mutase (2,3-diphosphoglycerate-dependent) (EC 5.4.2.11); phosphoglycerate mutase (2,3-diphosphoglycerate-independent) (EC 5.4.2.12). Genes: gpmA (H8F01_09145, A0A7G8Q8Z0)
  (2R)-2-phosphoglycerate = (2R)-3-phosphoglycerate [RHEA:15901]
Step 4 of 5: phosphopyruvate hydratase (EC 4.2.1.11). Genes: eno (H8F01_01020, A0A7G8Q4T2)
  (2R)-2-phosphoglycerate = phosphoenolpyruvate + H2O [RHEA:10164]
Step 5 of 5: pyruvate kinase (EC 2.7.1.40). Genes: pyk (H8F01_06440, A0A7G8QAB0)
  pyruvate + ATP = phosphoenolpyruvate + ADP + H(+) [RHEA:18157]

Pathway: glycolysis (carbohydrate degradation) in Dyella telluris.
